Chorismate biosynthesis in Simiaoa sunii

Class: Metabolic intermediate biosynthesis. Proteins placed by automatic annotation (unreviewed entries).

Sub-pathway: chorismate from D-erythrose 4-phosphate and phosphoenolpyruvate
Step 1 of 7: 3-deoxy-7-phosphoheptulonate synthase (EC 2.5.1.54). Genes: H9Q77_10465 (A0A7G9FSK8)
  D-erythrose 4-phosphate + phosphoenolpyruvate + H2O = 7-phospho-2-dehydro-3-deoxy-D-arabino-heptonate + phosphate [RHEA:14717]
Step 2 of 7: 3-dehydroquinate synthase (EC 4.2.3.4). Genes: aroB (H9Q77_08400, A0A7G9G040)
  7-phospho-2-dehydro-3-deoxy-D-arabino-heptonate = 3-dehydroquinate + phosphate [RHEA:21968]
Step 3 of 7: 3-dehydroquinate dehydratase (EC 4.2.1.10). Genes: aroQ (H9Q77_09005, A0A7G9G048)
  3-dehydroquinate = 3-dehydroshikimate + H2O [RHEA:21096]
Step 5 of 7: shikimate kinase (EC 2.7.1.71). Genes: aroK (H9Q77_04520, A0A7G9FXV9)
  shikimate + ATP = 3-phosphoshikimate + ADP + H(+) [RHEA:13121]
Step 6 of 7: 3-phosphoshikimate 1-carboxyvinyltransferase (EC 2.5.1.19). Genes: aroA (H9Q77_03720, A0A7G9FXH4)
  3-phosphoshikimate + phosphoenolpyruvate = 5-O-(1-carboxyvinyl)-3-phosphoshikimate + phosphate [RHEA:21256]
Step 7 of 7: chorismate synthase (EC 4.2.3.5). Genes: aroC (H9Q77_09345, A0A7G9FS04)
  5-O-(1-carboxyvinyl)-3-phosphoshikimate = chorismate + phosphate [RHEA:21020]
